Organism: cyanobacterium endosymbiont of Epithemia turgida, genome GCF_000829235.1 (Cyanobacteriota); 2 of 3 orthologous groups of one pathway present.

- ThrB, Homoserine kinase (COG0083; EC 2.7.1.39): ETSB_RS08795 (WP_052470652.1, 311 aa)
- ThrC, Threonine synthase (COG0498; EC 4.2.3.1): ETSB_RS00820 (WP_044105721.1, 430 aa), ETSB_RS01300 (WP_084220169.1, 377 aa)
Not found in this genome: SrkA (COG2334)

Pathway or system: Threonine biosynthesis.
